Ribosome - Cloacibacillus porcorum
KEGG pathway cpor03010
Organism: Cloacibacillus porcorum (Prokaryotes > Bacteria > Synergistota > Cloacibacillus)
Derived from the reference map by orthology, which does not show that the pathway is active here.
Class: Genetic Information Processing > Translation

Genes
* BED41_02870: 16S ribosomal RNA [K01977]
* BED41_04710: 16S ribosomal RNA [K01977]
* BED41_06780: 16S ribosomal RNA [K01977]
* BED41_15300: 16S ribosomal RNA [K01977]
* BED41_15765: 16S ribosomal RNA [K01977]
* rrf (BED41_02880): 5S ribosomal RNA [K01985]
* rrf (BED41_02885): 5S ribosomal RNA [K01985]
* rrf (BED41_04720): 5S ribosomal RNA [K01985]
* rrf (BED41_04725): 5S ribosomal RNA [K01985]
* rrf (BED41_06800): 5S ribosomal RNA [K01985]
* rrf (BED41_15285): 5S ribosomal RNA [K01985]
* rrf (BED41_15290): 5S ribosomal RNA [K01985]
* rrf (BED41_15755): 5S ribosomal RNA [K01985]
* BED41_09615: 30S ribosomal protein S1 [K02945]
* BED41_09945: 30S ribosomal protein S2 [K02967]
* BED41_05110: 30S ribosomal protein S3 [K02982]
* BED41_05215: 30S ribosomal protein S4 [K02986]
* BED41_05165: 30S ribosomal protein S5 [K02988]
* BED41_12715: 30S ribosomal protein S6 [K02990]
* BED41_05060: 30S ribosomal protein S7 [K02992]
* BED41_05150: 30S ribosomal protein S8 [K02994]
* BED41_02720: 30S ribosomal protein S9 [K02996]
* BED41_05075: 30S ribosomal protein S10 [K02946]
* BED41_05210: 30S ribosomal protein S11 [K02948]
* BED41_05055: 30S ribosomal protein S12 [K02950]
* BED41_05205: 30S ribosomal protein S13 [K02952]
* BED41_05145: 30S ribosomal protein S14 type Z [K02954]
* BED41_10285: 30S ribosomal protein S15 [K02956]
* BED41_15130: 30S ribosomal protein S16 [K02959]
* BED41_05125: 30S ribosomal protein S17 [K02961]
* BED41_12705: 30S ribosomal protein S18 [K02963]
* BED41_05100: 30S ribosomal protein S19 [K02965]
* BED41_11145: 30S ribosomal protein S20 [K02968]
* BED41_13315: 30S ribosomal protein S21 [K02970]
* BED41_15905: 50S ribosomal protein L1 [K02863]
* BED41_05095: 50S ribosomal protein L2 [K02886]
* BED41_05080: 50S ribosomal protein L3 [K02906]
* BED41_05085: 50S ribosomal protein L4 [K02926]
* BED41_05140: 50S ribosomal protein L5 [K02931]
* BED41_05155: 50S ribosomal protein L6 [K02933]
* BED41_05050: hypothetical protein [K07590]
* BED41_12695: 50S ribosomal protein L9 [K02939]
* BED41_15870: 50S ribosomal protein L10 [K02864]
* BED41_15910: 50S ribosomal protein L11 [K02867]
* BED41_15865: 50S ribosomal protein L7/L12 [K02935]
* BED41_02715: 50S ribosomal protein L13 [K02871]
* BED41_05130: 50S ribosomal protein L14 [K02874]
* BED41_05175: 50S ribosomal protein L15 [K02876]
* BED41_05115: 50S ribosomal protein L16 [K02878]
* BED41_05225: 50S ribosomal protein L17 [K02879]
* BED41_05160: 50S ribosomal protein L18 [K02881]
* BED41_15110: 50S ribosomal protein L19 [K02884]
* BED41_10105: 50S ribosomal protein L20 [K02887]
* BED41_07700: 50S ribosomal protein L21 [K02888]
* BED41_05105: 50S ribosomal protein L22 [K02890]
* BED41_05090: 50S ribosomal protein L23 [K02892]
* BED41_05135: 50S ribosomal protein L24 [K02895]
* BED41_06700: hypothetical protein [K02897]
* BED41_07695: 50S ribosomal protein L27 [K02899]
* BED41_05120: 50S ribosomal protein L29 [K02904]
* BED41_05170: 50S ribosomal protein L30 [K02907]
* BED41_06545: 50S ribosomal protein L31 [K02909]
* BED41_06155: 50S ribosomal protein L32 [K02911]
* BED41_15930: 50S ribosomal protein L33 [K02913]
* BED41_10110: 50S ribosomal protein L35 [K02916]
